Thermus thermophilus JL-18

Carbohydrate-active enzymes of this genome, by CAZy family (locus or protein name [GenBank protein]).
Taxonomy ID: 798128
Lineage: cellular organisms; Bacteria; Thermotogati; Deinococcota; Deinococci; Thermales; Thermaceae; Thermus; Thermus thermophilus
Glycoside Hydrolases (GH) in 14 proteins; GlycosylTransferases (GT) in 23 proteins; Carbohydrate Esterases (CE) in 3 proteins; Carbohydrate-Binding Modules (CBM) in 2 proteins

GH1 (1): TtJL18_2257 [AFH40090.1]
GH13 (4): TtJL18_1598 [AFH39473.1]; TtJL18_0480 [AFH38388.1]; TtJL18_1604 [AFH39479.1]; TtJL18_0399 [AFH38308.1]
GH23 (2): TtJL18_0575 [AFH38481.1]; TtJL18_2501 [AFH40321.1]
GH36 (1): TtJL18_2279 [AFH40112.1]
GH57 (2): TtJL18_1986 [AFH39843.1]; TtJL18_1878 [AFH39742.1]
GH63 (1): TtJL18_1072 [AFH38967.1]
GH77 (1): TtJL18_0786 [AFH38689.1]
GH130 (1): TtJL18_1564 [AFH39442.1]
GH176 (1): TtJL18_2082 [AFH39932.1]
GT2 (5): TtJL18_1166 [AFH39059.1]; TtJL18_1164 [AFH39057.1]; TtJL18_1193 [AFH39085.1]; TtJL18_1423 [AFH39306.1]; TtJL18_2269 [AFH40102.1]
GT4 (8): TtJL18_1165 [AFH39058.1]; TtJL18_0293 [AFH38205.1]; TtJL18_0950 [AFH38850.1]; TtJL18_0291 [AFH38203.1]; TtJL18_1162 [AFH39055.1]; TtJL18_1424 [AFH39307.1]; TtJL18_1427 [AFH39310.1]; TtJL18_1426 [AFH39309.1]
GT5 (1): TtJL18_1722 [AFH39592.1]
GT20 (1): TtJL18_1602 [AFH39477.1]
GT26 (1): TtJL18_1658 [AFH39531.1]
GT28 (1): TtJL18_0976 [AFH38876.1]
GT35 (1): TtJL18_0886 [AFH38787.1]
GT51 (1): TtJL18_0875 [AFH38776.1]
GT55 (1): TtJL18_1098 [AFH38993.1]
GT119 (2): TtJL18_0807 [AFH38710.1]; TtJL18_0977 [AFH38877.1]
GT121 (1): TtJL18_1869 [AFH39733.1]
CE4 (1): TtJL18_1168 [AFH39061.1]
CE9 (1): TtJL18_2239 [AFH40073.1]
CE14 (1): TtJL18_0855 [AFH38757.1]
CBM50+CBM50 (1): TtJL18_0125 [AFH38046.1]
CBM50+CBM50+CBM50 (1): TtJL18_1359 [AFH39243.1]